FMN biosynthesis in Tsukamurella spumae

Class: Cofactor biosynthesis. Proteins placed by automatic annotation (unreviewed entries).

Sub-pathway: FMN from riboflavin (ATP route)
Step 1 of 1: riboflavin kinase (EC 2.7.1.26); FAD synthase (EC 2.7.7.2). Genes: HF999_07420 (A0A846X121)
  riboflavin + ATP = FMN + ADP + H(+) [RHEA:14357]
  FMN + ATP + H(+) = FAD + diphosphate [RHEA:17237]
